Organism: Candidatus Phycosocius bacilliformis. Proteins placed by automatic annotation (unreviewed entries).

Sub-pathway: UDP-alpha-D-glucuronate from UDP-alpha-D-glucose
Step 1 of 1: UDP-glucose 6-dehydrogenase (EC 1.1.1.22). Genes: rkpK (PbB2_00332, A0A2P2E6H7)
  UDP-alpha-D-glucose + 2 NAD(+) + H2O = UDP-alpha-D-glucuronate + 2 NADH + 3 H(+) [RHEA:23596]

Pathway: UDP-alpha-D-glucuronate biosynthesis (nucleotide-sugar biosynthesis) in Candidatus Phycosocius bacilliformis.
